One subsystem of EMBL GEMs Streptomyces puniciscabiei TW1S1, a genome-scale metabolic model of Streptomyces puniciscabiei TW1S1: 37 reactions and 28 genes.
The model file names no subsystems; reactions are grouped by the subsystem or pathway that their identifiers have in BiGG, VMH, KEGG or MetaCyc, so a group may be only a fragment of its pathway.

- 4-Aminobutanoate [extracellular space] + H+ [extracellular space] ⇌ 4-Aminobutanoate [cytosol] + H+ [cytosol]. 4 aminobutyrate reversible transport in via proton symport, encoded by WP_069780895.1.
- Acetaldehyde [extracellular space] ⇌ Acetaldehyde [cytosol]. Acetaldehyde reversible transport, spontaneous (no gene).
- N-Acetylneuraminate [extracellular space] + H+ [extracellular space] → N-Acetylneuraminate [cytosol] + H+ [cytosol]. N-acetylneuraminate proton symport, encoded by WP_069779071.1.
- D Arabinose [extracellular space] ⇌ D Arabinose [cytosol]. D arabinose reversible transport, no gene assigned.
- L-Arginine [extracellular space] + H+ [extracellular space] → L-Arginine [cytosol] + H+ [cytosol]. L arganine reversible transport via proton symport, encoded by WP_069778152.1.
- L-Arginine [extracellular space] ⇌ L-Arginine [cytosol]. ARGtiDF, encoded by WP_069781994.1.
- Benzoate [extracellular space] ⇌ Benzoate [cytosol]. Benzoate transport (diffusion), spontaneous (no gene).
- ATP [cytosol] + 2 Calcium [cytosol] + H2O [cytosol] → ADP [cytosol] + Phosphate [cytosol] + 2 Calcium [extracellular space] + H+ [extracellular space]. CAATPS, encoded by WP_069782391.1.
- CO2 [extracellular space] ⇌ CO2 [cytosol]. CO2 transporter via diffusion, spontaneous (no gene).
- Deoxyadenosine [extracellular space] + H+ [extracellular space] → Deoxyadenosine [cytosol] + H+ [cytosol]. Deoxyadenosine transport in via proton symport, encoded by WP_069783322.1.
- Ethanolamine [extracellular space] ⇌ Ethanolamine [cytosol]. Ethanolamine transport via diffusion  extracellular, no gene assigned.
- D-Glyceraldehyde [extracellular space] ⇌ D-Glyceraldehyde [cytosol]. Glyceraldehyde facilitated diffusion, encoded by WP_069779737.1 or WP_069781822.1.
- Glycerol [cytosol] ⇌ Glycerol [extracellular space]. Glycerol transport via channel, encoded by WP_069779737.1 or WP_069781822.1 or WP_069782054.1.
- Glycine [extracellular space] + H+ [extracellular space] ⇌ Glycine [cytosol] + H+ [cytosol]. Glycine reversible transport via proton symport, encoded by WP_069780590.1.
- Guanosine [extracellular space] + H+ [extracellular space] → Guanosine [cytosol] + H+ [cytosol]. Guanosine transport in via proton symport, encoded by WP_069783322.1.
- Guanine [extracellular space] + H+ [extracellular space] → Guanine [cytosol] + H+ [cytosol]. Guanine reversible transport via proton symport, encoded by WP_069781584.1.
- H2O [extracellular space] ⇌ H2O [cytosol]. H2O transport via diffusion, spontaneous (no gene).
- Hydrogen sulfide [extracellular space] ⇌ Hydrogen sulfide [cytosol]. H2St, spontaneous (no gene).
- H+ [extracellular space] + Hypoxanthine [extracellular space] → H+ [cytosol] + Hypoxanthine [cytosol]. Hypoxanthine reversible transport via proton symport, encoded by WP_069781584.1.
- H+ [extracellular space] + Potassium [extracellular space] → H+ [cytosol] + Potassium [cytosol]. Potassium reversible transport  via proton symport, encoded by WP_069779604.1 or WP_069780271.1.
- H+ [extracellular space] + Lactose [extracellular space] ⇌ H+ [cytosol] + Lactose [cytosol]. Lactose transport via proton symport, no gene assigned.
- H+ [extracellular space] + L-Lysine [extracellular space] → H+ [cytosol] + L-Lysine [cytosol]. L lysine reversible transport via proton symport, encoded by WP_069782344.1.
- L-Lysine [extracellular space] ⇌ L-Lysine [cytosol]. LYStiDF, encoded by WP_069781994.1.
- Sodium [cytosol] + H+ [extracellular space] → H+ [cytosol] + Sodium [extracellular space]. Sodium proton antiporter  HNA is 11, encoded by WP_069778771.1 or WP_069780348.1 or WP_069783253.1.
- Ammonium [extracellular space] ⇌ Ammonium [cytosol]. Ammonia reversible transport, encoded by WP_069778494.1 (can also be spontaneous).
- NMN [extracellular space] → NMN [cytosol]. NMN permease, encoded by WP_069782016.1.
- Nitric oxide [extracellular space] ⇌ Nitric oxide [cytosol]. NO transport (diffusion), no gene assigned.
- O2 [extracellular space] ⇌ O2 [cytosol]. O2 transport  diffusion, spontaneous (no gene).
- H+ [extracellular space] + Phosphate [extracellular space] ⇌ H+ [cytosol] + Phosphate [cytosol]. Phosphate reversible transport via symport, encoded by WP_069780065.1.
- H+ [extracellular space] + (R)-Pantothenate [extracellular space] ⇌ H+ [cytosol] + (R)-Pantothenate [cytosol]. Pantothenate reversible transport via proton symport, encoded by WP_069781652.1.
- H+ [extracellular space] + L-Proline [extracellular space] ⇌ H+ [cytosol] + L-Proline [cytosol]. L proline reversible transport via proton symport, encoded by WP_069777213.1 or WP_069778780.1 or WP_069780590.1 or WP_069780708.1 or WP_069781154.1.
- Sodium [extracellular space] + L-Proline [extracellular space] → Sodium [cytosol] + L-Proline [cytosol]. Na+/Proline-L symporter, encoded by WP_069777213.1 or WP_069780302.1.
- H+ [extracellular space] + Succinate [extracellular space] ⇌ H+ [cytosol] + Succinate [cytosol]. Succinate transport via proton symport, encoded by WP_069783559.1.
- Urea [extracellular space] ⇌ Urea [cytosol]. Urea transport via facilitate diffusion, encoded by WP_069779737.1 or WP_069781822.1.
- H+ [extracellular space] + Xanthosine [extracellular space] ⇌ H+ [cytosol] + Xanthosine [cytosol]. Xanthosine transport in via proton symport, encoded by WP_069783322.1.
- Ornithine [extracellular space] ⇌ Ornithine [cytosol]. Ornithine transport via diffusion, encoded by WP_069781994.1.
- Ornithine [cytosol] + Putrescine [extracellular space] ⇌ Putrescine [cytosol] + Ornithine [extracellular space]. Putrescine/ornithine antiporter, encoded by WP_069782149.1.

Genes: WP_069780895.1, WP_069779071.1, WP_069778152.1, WP_069781994.1, WP_069782391.1, WP_069783322.1, WP_069779737.1, WP_069781822.1, WP_069782054.1, WP_069780590.1, WP_069781584.1, WP_069779604.1, WP_069780271.1, WP_069782344.1, WP_069778771.1, WP_069780348.1, WP_069783253.1, WP_069778494.1, WP_069782016.1, WP_069780065.1, WP_069781652.1, WP_069777213.1, WP_069778780.1, WP_069780708.1, WP_069781154.1, WP_069780302.1, WP_069782149.1, WP_069783559.1

Subsystem: Transport, extracellular